EMBL GEMs Maribacter stanieri DSM 19891: Methionine Metabolism
Organism: Maribacter stanieri DSM 19891
18 reactions and 16 genes.
The model file names no subsystems; reactions are grouped by the subsystem or pathway that their identifiers have in BiGG, VMH, KEGG or MetaCyc, so a group may be only a fragment of its pathway.

1. Adenosylhomocysteinase (AHCi), EC 3.3.1.1
   S-Adenosyl-L-homocysteine + H2O <-> Adenosine + L-Homocysteine  (cytosol)
   Genes: ahcY [WP_091901068_1]

2. Cystathionine beta synthase (CYSTS), EC 4.2.1.22
   L-Homocysteine + L-Serine -> L-Cystathionine + H2O  (cytosol)
   Genes: BM296_RS14925 [WP_027066557_1] or BM296_RS07040 [WP_091902417_1] or sbnA [WP_091903622_1]

3. Cystathionine g lyase (CYSTGL), EC 4.4.1.1
   L-Cystathionine + H2O -> 2-Oxobutanoate + L-Cysteine + Ammonium  (cytosol)
   Genes: BM296_RS02410 [WP_091901188_1]

4. Metb1 (METB1), EC 2.5.1.48
   L-Cysteine + O Acetyl L homoserine -> Acetate + L-Cystathionine + H+  (cytosol)
   Genes: BM296_RS02410 [WP_091901188_1]

5. O-succinylhomoserine lyase (L-cysteine) (SHSL1), EC 2.5.1.48
   L-Cysteine + O-Succinyl-L-homoserine -> L-Cystathionine + H+ + Succinate  (cytosol)
   Genes: BM296_RS02410 [WP_091901188_1] or BM296_RS17305 [WP_091905042_1] or (BM296_RS02410 [WP_091901188_1] and BM296_RS17315 [WP_091905048_1])

6. Methionine synthase (METS), EC 2.1.1.13
   5-Methyltetrahydrofolate + L-Homocysteine -> H+ + L-Methionine + 5,6,7,8-Tetrahydrofolate  (cytosol)
   Genes: metE [WP_091902577_1] or WP_091905076.1

7. Methionine adenosyltransferase (METAT), EC 2.5.1.6
   ATP + H2O + L-Methionine -> S-Adenosyl-L-methionine + Phosphate + Diphosphate  (cytosol)
   Genes: metK [WP_091905026_1]

8. Methionine g lyase (METGL), EC 4.4.1.11
   H2O + L-Methionine -> 2-Oxobutanoate + Ammonium + Methanethiol  (cytosol)
   Genes: BM296_RS17315 [WP_091905048_1]

9. Methionine oxidation (spontaneous) (METOX1s)
   Hydrogen peroxide + L-Methionine -> H2O + L-Methionine Sulfoxide  (cytosol)
   Genes: none (spontaneous)

10. L-methionine-S-oxide reductase (METSOXR1), EC 1.8.4.14
   L-Methionine Sulfoxide + Reduced thioredoxin -> H2O + L-Methionine + Oxidized thioredoxin  (cytosol)
   Genes: msrB [WP_027066016_1] or msrA [WP_091900755_1] or (BM296_RS06485 [WP_027064982_1] and msrA [WP_091900755_1]) or (trxA [WP_027065108_1] and msrA [WP_091900755_1]) or (BM296_RS13250 [WP_027067593_1] and msrA [WP_091900755_1])

11. Methionine oxidation 2 (spontaneous) (METOX2s)
   Hydrogen peroxide + L-Methionine -> H2O + L-methionine-R-sulfoxide  (cytosol)
   Genes: none (spontaneous)

12. L-methionine-R-sulfoxide reductase (METSOXR2), EC 1.8.4.14
   L-methionine-R-sulfoxide + Reduced thioredoxin -> H2O + L-Methionine + Oxidized thioredoxin  (cytosol)
   Genes: msrB [WP_027066016_1] or (BM296_RS06485 [WP_027064982_1] and msrB [WP_027066016_1]) or (trxA [WP_027065108_1] and msrB [WP_027066016_1]) or (msrB [WP_027066016_1] and BM296_RS13250 [WP_027067593_1])

13. METS (METS_1), EC 2.1.1.13
   5-Methyltetrahydrofolate + L-Homocysteine -> L-Methionine + 5,6,7,8-Tetrahydrofolate  (cytosol)
   Genes: metE [WP_091902577_1] or WP_091905076.1

14. Homoserine O trans acetylase (HSERTA), EC 2.3.1.31
   Acetyl-CoA + L-Homoserine <-> CoA + O Acetyl L homoserine  (cytosol)
   Genes: BM296_RS17315 [WP_091905048_1]

15. O acetylhomoserine  thiol  lyase (AHSERL2), EC 2.5.1.49
   Hydrogen sulfide + O Acetyl L homoserine -> Acetate + H+ + L-Homocysteine  (cytosol)
   Genes: BM296_RS02410 [WP_091901188_1] or BM296_RS17305 [WP_091905042_1] or BM296_RS17315 [WP_091905048_1]

16. Homoserine O-succinyltransferase (HSST), EC 2.3.1.46
   L-Homoserine + Succinyl-CoA -> CoA + O-Succinyl-L-homoserine  (cytosol)

17. O-succinylhomoserine lyase (H2S) (SHSL2r), EC 2.5.1.48
   Hydrogen sulfide + O-Succinyl-L-homoserine -> H+ + L-Homocysteine + Succinate  (cytosol)
   Genes: BM296_RS02410 [WP_091901188_1] or BM296_RS17315 [WP_091905048_1]

18. O succinylhomoserine lyase  elimination   reversible (SHSL4r), EC 4.2.99.9
   H2O + O-Succinyl-L-homoserine -> 2-Oxobutanoate + H+ + Ammonium + Succinate  (cytosol)
   Genes: BM296_RS02410 [WP_091901188_1] or BM296_RS16160 [WP_091904508_1] or (BM296_RS02410 [WP_091901188_1] and BM296_RS17315 [WP_091905048_1])

Genes: ahcY, BM296_RS02410, BM296_RS17305, BM296_RS17315, BM296_RS14925, BM296_RS07040, sbnA, metK, metE, WP_091905076.1, msrB, msrA, BM296_RS06485, trxA, BM296_RS13250, BM296_RS16160